# Aminobenzoate degradation - Vitreoscilla sp. C1
KEGG pathway vit00627
Organism: Vitreoscilla sp. C1 (Prokaryotes > Bacteria > Betaproteobacteria > Vitreoscilla)
The steps and any description are KEGG's general ones. This genome's genes are matched to them by orthology.
Class: Metabolism > Xenobiotics biodegradation and metabolism

Anthranilate degradation, anthranilate => catechol (module M00637, complete in this genome):
(1) Anthranilate => Catechol. Anthranilate + Oxygen + NADH + H+ <=> Catechol + Ammonia + CO2 + NAD+ (R00823, EC 1.14.12.1). Catalysed by anthranilate 1,2-dioxygenase (deaminating, decarboxylating) large subunit: ADP71_19030; anthranilate 1,2-dioxygenase (deaminating, decarboxylating) small subunit: ADP71_19020; anthranilate 1,2-dioxygenase reductase component: ADP71_19010. Alternatively: Anthranilate + Oxygen + NADPH + H+ <=> Catechol + Ammonia + CO2 + NADP+ (R00825, EC 1.14.12.1). Catalysed by anthranilate 1,2-dioxygenase (deaminating, decarboxylating) large subunit: ADP71_19030; anthranilate 1,2-dioxygenase (deaminating, decarboxylating) small subunit: ADP71_19020; anthranilate 1,2-dioxygenase reductase component: ADP71_19010.

Further reactions:
- 4-Hydroxy-3-methoxy-benzaldehyde => Vanillate. 4-Hydroxy-3-methoxy-benzaldehyde + NAD+ + H2O <=> Vanillate + NADH + H+ (R05699, EC 1.2.1.67). Catalysed by vanillin dehydrogenase: ADP71_15860.
- Vanillate => 3,4-Dihydroxybenzoate. Vanillate + Oxygen + NADH + H+ <=> 3,4-Dihydroxybenzoate + NAD+ + H2O + Formaldehyde (R05274, EC 1.14.13.82). Catalysed by vanillate monooxygenase: ADP71_28920; vanillate monooxygenase ferredoxin subunit: ADP71_28930.
- 3,4-Dihydroxybenzoate => 4-Carboxy-2-hydroxymuconate semialdehyde. 3,4-Dihydroxybenzoate + Oxygen <=> 4-Carboxy-2-hydroxymuconate semialdehyde (R01632, EC 1.13.11.8). Catalysed by protocatechuate 4,5-dioxygenase, alpha chain: ADP71_27560; protocatechuate 4,5-dioxygenase, beta chain: ADP71_27570.
- Phenol => 4-Hydroxybenzoate. 4-Hydroxybenzoate <=> Phenol + CO2 (R01238, EC 4.1.1.61). Catalysed by flavin prenyltransferase: ADP71_09800.
- 3-O-Methylgallate => 2-Pyrone-4,6-dicarboxylate. 3-O-Methylgallate + Oxygen <=> 2-Pyrone-4,6-dicarboxylate + Methanol (R04280, EC 1.13.11.8). Catalysed by protocatechuate 4,5-dioxygenase, alpha chain: ADP71_27560; protocatechuate 4,5-dioxygenase, beta chain: ADP71_27570.
- 2-Pyrone-4,6-dicarboxylate => (1E)-4-Oxobut-1-ene-1,2,4-tricarboxylate. 2-Pyrone-4,6-dicarboxylate + H2O <=> (1E)-4-Oxobut-1-ene-1,2,4-tricarboxylate (R04277, EC 3.1.1.57). Catalysed by 2-pyrone-4,6-dicarboxylate lactonase: ADP71_27530.
- Gallate => (1E)-4-Oxobut-1-ene-1,2,4-tricarboxylate. Gallate + Oxygen <=> (1E)-4-Oxobut-1-ene-1,2,4-tricarboxylate (R09565, EC 1.13.11.8). Catalysed by protocatechuate 4,5-dioxygenase, alpha chain: ADP71_27560; protocatechuate 4,5-dioxygenase, beta chain: ADP71_27570.
- 3-O-Methylgallate => 4-Carboxy-2-hydroxy-6-methoxy-6-oxohexa-2,4-dienoate. 3-O-Methylgallate + Oxygen <=> 4-Carboxy-2-hydroxy-6-methoxy-6-oxohexa-2,4-dienoate (R09272, EC 1.13.11.8). Catalysed by protocatechuate 4,5-dioxygenase, alpha chain: ADP71_27560; protocatechuate 4,5-dioxygenase, beta chain: ADP71_27570.
- 2-Hydroxy-2-hydropyrone-4,6-dicarboxylate + NAD+ <=> 2-Pyrone-4,6-dicarboxylate + NADH + H+ (R04278, EC 1.1.1.312). Catalysed by 2-hydroxy-4-carboxymuconate semialdehyde hemiacetal dehydrogenase: ADP71_27580.
- 2-Hydroxy-2-hydropyrone-4,6-dicarboxylate + NADP+ <=> 2-Pyrone-4,6-dicarboxylate + NADPH + H+ (R04279, EC 1.1.1.312). Catalysed by 2-hydroxy-4-carboxymuconate semialdehyde hemiacetal dehydrogenase: ADP71_27580.

Modules complete in this genome:
- Anthranilate degradation, anthranilate => catechol (M00637)
